Nitrate reduction (denitrification) in Paragemmobacter straminiformis

Class: Nitrogen metabolism. Proteins placed by automatic annotation (unreviewed entries).

Sub-pathway: dinitrogen from nitrate
Step 4 of 4: nitrous-oxide reductase (EC 1.7.2.4). Genes: nosZ (H7F16_13395, A0A842IA82)
  N2 + 2 Fe(III)-[cytochrome c] + H2O = nitrous oxide + 2 Fe(II)-[cytochrome c] + 2 H(+) [RHEA:43108]
